Protein homeostasis > protein quality control > Hsp60 chaperone system
Capsicum annuum, MapMan bin assignment (PLAZA 5.0)

Identifier: 19.1.7
Parent bin: Protein homeostasis > protein quality control
Child terms with annotated genes: Protein homeostasis > protein quality control > Hsp60 chaperone system > chaperone (Hsp60) (9); Protein homeostasis > protein quality control > Hsp60 chaperone system > Hsp60-co-chaperone (Hsp20) (2); Protein homeostasis > protein quality control > Hsp60 chaperone system > Hsp60-co-chaperone (Hsp10) (2)

Protein homeostasis > protein quality control > Hsp60 chaperone system > chaperone (Hsp60) (9):
- CAN.G438.7
- CAN.G1588.3
- CAN.G2109.2
- CAN.G1389.25
- CAN.G184.12
- CAN.G305.15
- CAN.G309.20
- CAN.G270.13
- CAN.G149.7

Protein homeostasis > protein quality control > Hsp60 chaperone system > Hsp60-co-chaperone (Hsp20) (2):
- CAN.G1661.28
- CAN.G63.6

Protein homeostasis > protein quality control > Hsp60 chaperone system > Hsp60-co-chaperone (Hsp10) (2):
CAN.G1156.35, CAN.G756.18
